MapMan bin: Protein biosynthesis > ribosome biogenesis > small ribosomal subunit (SSU) > SSU processome > pre-40S ribosomal subunit nuclear assembly > MPP10 module > assembly factor (Imp3)
Species: Hordeum vulgare
Database: MapMan bin assignment (PLAZA 5.0)
Identifier: 17.1.3.2.1.1.1
Parent bin: Protein biosynthesis > ribosome biogenesis > small ribosomal subunit (SSU) > SSU processome > pre-40S ribosomal subunit nuclear assembly > MPP10 module

Genes assigned to this bin (1):
- Horvu_MOREX_2H01G684700
